Organism: Calamus simplicifolius
Source: MapMan bin assignment (PLAZA 5.0)

Genes assigned to this bin (1):
- CALSI_Maker00012029

MapMan bin: External stimuli response > temperature > cold response > ICE-CBF cold acclimation transcriptional cascade > transcription factor (CBF/DREB1)
Identifier: 26.4.3.4.2
Parent bin: External stimuli response > temperature > cold response > ICE-CBF cold acclimation transcriptional cascade
